Organism: Thalassospira xiamenensis M-5 DSM 17429, genome GCF_000300235.2 (Alphaproteobacteria); 5 of 8 orthologous groups of one pathway present.

- UbiE, Ubiquinone/menaquinone biosynthesis C-methylase UbiE/MenG (COG2226): TH3_RS00035 (WP_040059353.1, 244 aa), TH3_RS00600 (WP_007091848.1, 257 aa), TH3_RS04365 (WP_007090502.1, 289 aa), TH3_RS05285 (WP_007090746.1, 207 aa), TH3_RS08755 (WP_007089965.1, 281 aa), TH3_RS15030 (WP_040061075.1, 173 aa), TH3_RS15115 (WP_007091143.1, 305 aa), TH3_RS16300 (WP_007089791.1, 325 aa), TH3_RS16940 (WP_007090114.1, 277 aa), TH3_RS17175 (WP_007090162.1, 263 aa), TH3_RS18045 (WP_007091997.1, 214 aa), TH3_RS20840 (WP_007088405.1, 262 aa)
- BioF, 7-keto-8-aminopelargonate synthetase (COG0156; EC 2.3.1.47): TH3_RS06850 (WP_007090912.1, 405 aa)
- BioA, Adenosylmethionine-8-amino-7-oxononanoate aminotransferase (COG0161; EC 2.6.1.62): TH3_RS02660 (WP_007088938.1, 466 aa), TH3_RS06855 (WP_007090913.1, 466 aa), TH3_RS10910 (WP_007089372.1, 456 aa), TH3_RS11000 (WP_007089354.1, 457 aa), TH3_RS12950 (WP_007091398.1, 470 aa), TH3_RS13640 (WP_007091542.1, 443 aa), TH3_RS15670 (WP_007089666.1, 453 aa)
- BioB, Biotin synthase (COG0502; EC 2.8.1.6): TH3_RS20870 (WP_007088399.1, 330 aa)
- BirA2, Biotin-protein ligase (COG0340; EC 6.3.4.15): TH3_RS10655 (WP_007089420.1, 252 aa)
Not found in this genome: CypX (COG2124), BioW (COG1424), BioD (COG0132)

Pathway or system: Biotin biosynthesis.
